Organism: Laodelphax striatellus. Proteins placed by automatic annotation (unreviewed entries).

Member: alkylglycerone-phosphate synthase (EC 2.5.1.26). Genes: LSTR_LSTR003268 (A0A482XU02)
  a long chain fatty alcohol + a 1-acylglycerone 3-phosphate = a 1-O-alkylglycerone 3-phosphate + a long-chain fatty acid + H(+) [RHEA:36171]

Pathway: ether lipid biosynthesis (glycerolipid metabolism) in Laodelphax striatellus.
